Glycerolipid metabolism in Deinococcus ficus DSM 19119
Subsystem of EMBL GEMs Deinococcus ficus DSM 19119, a genome-scale metabolic model of Deinococcus ficus DSM 19119. It holds 3 reactions and 4 genes.
The model file names no subsystems; reactions are grouped by the subsystem or pathway that their identifiers have in BiGG, VMH, KEGG or MetaCyc, so a group may be only a fragment of its pathway.

1. Alcohol dehydrogenase  glycerol  NADP, EC 1.1.1.72
   D-Glyceraldehyde + H+ + NADPH => Glycerol + NADP+  (cytosol)
   Genes: WP_027462068.1 or WP_043778210.1

2. Dihydroxyacetone kinase, EC 2.7.1.29
   ATP + Dihydroxyacetone => ADP + Dihydroxyacetone phosphate + H+  (cytosol)
   Genes: WP_081425912.1

3. D-Glyceraldehyde dehydrogenase, EC 1.2.1.3
   D-Glyceraldehyde + H2O + NAD+ => (R)-Glycerate + 2 H+ + NADH  (cytosol)
   Genes: WP_043778798.1